Monobactam biosynthesis - Idiomarina sp. X4
KEGG pathway idi00261
Organism: Idiomarina sp. X4 (Prokaryotes > Bacteria > other Gammaproteobacteria > Idiomarina)
Projected from a reference pathway through KEGG orthologs, so not all of it need apply to this organism.
Class: Metabolism > Biosynthesis of other secondary metabolites

[Reactions]
L-Aspartate => 4-Phospho-L-aspartate. ATP + L-Aspartate <=> ADP + 4-Phospho-L-aspartate (R00480, EC 2.7.2.4). Catalysed by aspartate kinase: CWC33_11160; bifunctional aspartokinase / homoserine dehydrogenase 2: CWC33_06350.
Pyruvate + L-Aspartate 4-semialdehyde => (2S,4S)-4-Hydroxy-2,3,4,5-tetrahydrodipicolinate. L-Aspartate 4-semialdehyde + Pyruvate <=> (2S,4S)-4-Hydroxy-2,3,4,5-tetrahydrodipicolinate + H2O (R10147, EC 4.3.3.7). Catalysed by 4-hydroxy-tetrahydrodipicolinate synthase: CWC33_11065.
(2S,4S)-4-Hydroxy-2,3,4,5-tetrahydrodipicolinate => 2,3,4,5-Tetrahydrodipicolinate. 2,3,4,5-Tetrahydrodipicolinate + NAD+ + H2O <=> (2S,4S)-4-Hydroxy-2,3,4,5-tetrahydrodipicolinate + NADH + H+ (R04198, EC 1.17.1.8). Catalysed by 4-hydroxy-tetrahydrodipicolinate reductase: CWC33_01155.
(2S,4S)-4-Hydroxy-2,3,4,5-tetrahydrodipicolinate => 2,3,4,5-Tetrahydrodipicolinate. 2,3,4,5-Tetrahydrodipicolinate + NADP+ + H2O <=> (2S,4S)-4-Hydroxy-2,3,4,5-tetrahydrodipicolinate + NADPH + H+ (R04199, EC 1.17.1.8). Catalysed by 4-hydroxy-tetrahydrodipicolinate reductase: CWC33_01155.

[Other genes on the map]
CWC33_01360: aspartate-semialdehyde dehydrogenase [K00133; EC 1.2.1.11]
